# Acarbose and validamycin biosynthesis - Pseudomonas brassicacearum subsp. brassicacearum NFM421
KEGG pathway pba00525
Organism: Pseudomonas brassicacearum subsp. brassicacearum NFM421 (Prokaryotes > Bacteria > other Gammaproteobacteria > Pseudomonas)
The steps and any description are KEGG's general ones. This genome's genes are matched to them by orthology.
Class: Metabolism > Biosynthesis of other secondary metabolites

Reactions
D-Glucose 1-phosphate => dTDP-glucose. dTTP + D-Glucose 1-phosphate <=> Diphosphate + dTDP-glucose (R02328, EC 2.7.7.24). Catalysed by glucose-1-phosphate thymidylyltransferase: PSEBR_a306.
dTDP-glucose => dTDP-4-oxo-6-deoxy-D-glucose. dTDP-glucose <=> dTDP-4-oxo-6-deoxy-D-glucose + H2O (R06513, EC 4.2.1.46). Catalysed by dTDP-glucose 4,6-dehydratase: PSEBR_a307.
